Regulon: Sp_157420_rawf targets
Species: Spinacia oleracea
Database: PlantRegMap
Method: promoter scan with the factor's binding motif, no further support

Genes with the motif in their promoter (716):
Sp_096100_aapr Sp_193120_trsy Sp_140300_pyff Sp_166020_iiem Sp_202921z11283 Sp_115141z4388 Sp_193240_sogr Sp_177460_xmja Sp_056350_xcud Sp_148270_soxi Sp_207821z12419 Sp_165101z7150 Sp_092670_yoxf Sp_110760_ueau Sp_056340_iarj Sp_090130_oqtc Sp_070360_uwzc Sp_169531z7434 Sp_113530_ircr Sp_002760_uhhs Sp_165580_ugqd Sp_208211z13223 Sp_005351z354 Sp_203181z11535 Sp_023230_ypps
Sp_208071z12832 Sp_208211z13237 Sp_178690_yeoq Sp_089610_jihi Sp_030810_afsm Sp_003440_gkmm Sp_153540_hitc Sp_185201z8969 Sp_129370_rtwy Sp_196731z10392 Sp_094340_atjx Sp_156400_mhyy Sp_169990_uznq Sp_188171z9249 Sp_183981z8754 Sp_164291z6913 Sp_128120_imok Sp_035410_auna Sp_070171z2442 Sp_184140_ttrp Sp_202260_nmdf Sp_143221z5521 Sp_113331z4305 Sp_116440_utnr Sp_208441z13990
Sp_035470_jjrg Sp_028171z1060 Sp_015520_qmrd Sp_166650_kasg Sp_011990_tgqa Sp_111420_jfzz Sp_003950_grpd Sp_184121z8860 Sp_183981z8753 Sp_156530_jfmn Sp_077790_mhhm Sp_046980_mwoo Sp_208231z13436 Sp_171811z7671 Sp_167110_nyfk Sp_112560_upqa Sp_209390_tsqd Sp_055330_dwsk Sp_083510_fzfq Sp_176520_wwnd Sp_069020_iqsw Sp_112000_dhwu Sp_127600_wzit Sp_108131z4004 Sp_164781z7010
Sp_088640_inex Sp_100360_meag Sp_147700_rqrz Sp_100751z3643 Sp_158811z6487 Sp_011060_qxui Sp_086300_wkii Sp_202931z11460 Sp_092520_pies Sp_001811z67 Sp_202921z11284 Sp_200140_rcgr Sp_013970_qrte Sp_059220_tmsm Sp_114680_uppe Sp_093050_pwuo Sp_169800_akwn Sp_035670_czfw Sp_195631z10260 Sp_095541z3424 Sp_189731z9501 Sp_075281z2644 Sp_149710_arqj Sp_048030_ewqa Sp_133270_isad
Sp_197550_scpc Sp_142980_wtci Sp_138620_tjyh Sp_006700_wrhu Sp_081601z2864 Sp_137350_imss Sp_190351z9608 Sp_204411z11720 Sp_140140_mgwa Sp_208951z15468 Sp_209221z15922 Sp_192510_wqeu Sp_212690_gsoc Sp_125571z4753 Sp_036730_cekj Sp_062450_shtp Sp_008041z464 Sp_049340_pjyi Sp_031100_djhy Sp_202921z11406 Sp_080900_wmxk Sp_166110_meny Sp_053180_jcxy Sp_070210_tiuu Sp_095210_hpck
Sp_002900_giis Sp_169790_ixyo Sp_011130_jrpi Sp_108801z4039 Sp_207811z12266 Sp_054910_xowc Sp_085690_yqci Sp_182871z8555 Sp_033030_yowf Sp_107171z3885 Sp_062940_xzqd Sp_015660_nxer Sp_199890_rfuu Sp_006980_pyyh Sp_150260_wzmj Sp_155730_itzi Sp_125590_osmk Sp_182200_cnrn Sp_175400_pkwp Sp_034920_hsit Sp_033390_jheq Sp_143540_gccf Sp_183911z8733 Sp_102660_tosw Sp_030870_hojp
Sp_010440_mfgu Sp_159370_mxed Sp_008020_rzue Sp_183131z8628 Sp_100601z3633 Sp_152170_wfqt Sp_129560_ytqz Sp_195631z10235 Sp_197900_mixi Sp_205550_yngr Sp_016970_cihi Sp_034161z1275 Sp_131770_kjjj Sp_055530_kksp Sp_157940_acdw Sp_118100_fagm Sp_208391z13867 Sp_012481z626 Sp_192891z9939 Sp_180020_fkus Sp_172061z7692 Sp_089620_qnin Sp_029080_pqse Sp_010581z550 Sp_180920_fgze
Sp_092490_pzfu Sp_045420_fhht Sp_003250_zcem Sp_074560_mfgj Sp_201830_qosc Sp_024971z969 Sp_181750_mdym Sp_002330_wqph Sp_110600_inta Sp_190351z9613 Sp_056551z2036 Sp_190361z9622 Sp_189500_shtm Sp_019770_goyc Sp_047540_fjfj Sp_209581z16345 Sp_140340_njja Sp_176851z8061 Sp_126300_zjth Sp_199041z10738 Sp_209881z16652 Sp_198781z10697 Sp_081281z2841 Sp_101830_ajoq Sp_207811z12270
Sp_045980_xdsw Sp_022941z904 Sp_081730_jfnu Sp_208731z14814 Sp_097050_rxdn Sp_002510_jjuj Sp_093491z3343 Sp_187800_tdoy Sp_191070_yypw Sp_203101z11505 Sp_024990_omrn Sp_190361z9638 Sp_184121z8854 Sp_091961z3252 Sp_015601z722 Sp_156420_nqee Sp_197720_oynz Sp_192471z9883 Sp_187970_zcjr Sp_148411z5794 Sp_023341z919 Sp_131280_urwg Sp_212580_iwmt Sp_116960_hrta Sp_014730_trif
Sp_099810_tzes Sp_124190_zaij Sp_091090_mxcw Sp_176660_stff Sp_013930_qwaa Sp_046001z1711 Sp_093320_ocme Sp_029110_nrhe Sp_136490_axur Sp_075281z2637 Sp_184900_gioj Sp_208261z13639 Sp_191260_pgsc Sp_208261z13642 Sp_202730_niqq Sp_170120_soui Sp_156360_eozj Sp_192461z9844 Sp_102400_ohhu Sp_086660_qgdm Sp_164880_uztw Sp_203690_pchy Sp_102850_mtwg Sp_164690_gadr Sp_020980_nupd
Sp_202921z11381 Sp_034161z1259 Sp_094430_hjkw Sp_001320_zqgm Sp_036850_hsfq Sp_006130_aegy Sp_174021z7867 Sp_145530_uwyo Sp_164301z6954 Sp_146400_pztt Sp_201540_eyks Sp_147860_royx Sp_179240_sngy Sp_208431z13926 Sp_143940_hoya Sp_205690_wjat Sp_176190_wrja Sp_171651z7619 Sp_164291z6926 Sp_189731z9496 Sp_208521z14228 Sp_188720_fzed Sp_091670_tmhj Sp_020220_trsu Sp_208751z14843
Sp_028470_icpo Sp_048730_mfei Sp_069610_eqwd Sp_062691z2225 Sp_158560_jaoq Sp_091110_trnh Sp_011870_pdpw Sp_204400_aegm Sp_027600_dshj Sp_173471z7780 Sp_202921z11375 Sp_103910_ncha Sp_026470_jijq Sp_195910_nzjj Sp_203160_fyzr Sp_067660_ujpt Sp_064531z2289 Sp_107261z3930 Sp_145560_qwhp Sp_208201z13162 Sp_063370_aepf Sp_182810_rnks Sp_155160_hdgf Sp_190361z9621 Sp_000620_ojsr
Sp_179140_mazq Sp_137670_iuqf Sp_116720_qcdm Sp_025510_dfoi Sp_153310_rcun Sp_184740_ksfi Sp_109360_eroi Sp_008130_jeda Sp_208231z13363 Sp_157361z6381 Sp_052551z1907 Sp_122370_tatm Sp_078571z2718 Sp_205070_ddui Sp_191140_xfrg Sp_136270_gdye Sp_040910_rhaa Sp_077030_crpg Sp_157361z6382 Sp_170161z7476 Sp_183131z8589 Sp_052231z1897 Sp_151671z5967 Sp_046760_tswn Sp_123180_rmoz
Sp_209581z16330 Sp_164860_pcxr Sp_091080_ngda Sp_148890_cyyf Sp_155521z6203 Sp_126180_pazp Sp_208821z15234 Sp_128170_kurc Sp_033310_txcc Sp_072800_idme Sp_199130_jmta Sp_036950_pnze Sp_089621z3152 Sp_197531z10514 Sp_006610_cxoa Sp_183141z8633 Sp_142590_wmne Sp_040090_ikth Sp_006970_ufdg Sp_014691z706 Sp_183131z8626 Sp_187820_snmf Sp_201260_duwq Sp_017200_ypep Sp_195631z10230
Sp_190690_cdad Sp_045260_yzoj Sp_214761z18430 Sp_176380_qhwr Sp_183131z8627 Sp_209061z15665 Sp_211990_qsxc Sp_127831z4867 Sp_027950_edix Sp_023450_haww Sp_091011z3217 Sp_081601z2865 Sp_051310_jogc Sp_059040_hwjf Sp_085230_xhfw Sp_161780_fmti Sp_067720_upzk Sp_208891z15354 Sp_208751z14842 Sp_113890_dcry Sp_097940_mhgu Sp_178490_cdsd Sp_195890_gqok Sp_179681z8234 Sp_146140_hytj
Sp_099640_ymag Sp_150251z5905 Sp_091970_kxio Sp_034820_stnf Sp_012150_dcst Sp_024751z968 Sp_053670_omjn Sp_132000_neim Sp_044610_aymr Sp_205091z11885 Sp_184141z8875 Sp_154880_odzx Sp_060070_kjnj Sp_056510_iqpo Sp_167471z7347 Sp_002610_wxzy Sp_035280_wooz Sp_081601z2863 Sp_097280_sxre Sp_077520_pqrz Sp_178360_wjwf Sp_143220_hqnn Sp_132981z5068 Sp_170460_fgfy Sp_015380_pgnn
Sp_023140_ktnp Sp_166201z7245 Sp_165851z7203 Sp_008890_jqtc Sp_058291z2112 Sp_195631z10231 Sp_160590_yzqk Sp_109851z4086 Sp_020170_ttak Sp_187220_zcpw Sp_174701z7915 Sp_020380_qzez Sp_208071z12784 Sp_016191z729 Sp_142820_qfpg Sp_208461z14061 Sp_144120_axjq Sp_084190_cwid Sp_202921z11287 Sp_208951z15469 Sp_005351z309 Sp_164281z6871 Sp_044590_aoey Sp_064010_rigw Sp_000760_grig
Sp_066440_dzfq Sp_208801z15119 Sp_174021z7827 Sp_045170_gfqe Sp_204421z11749 Sp_049261z1799 Sp_104990_ctnw Sp_208001z12486 Sp_127560_yhnx Sp_158570_xodh Sp_091310_fdse Sp_151120_cdmd Sp_161370_jpud Sp_063760_cifq Sp_023240_hcwg Sp_007660_pcdn Sp_208441z13965 Sp_137860_ccnf Sp_096190_geci Sp_129450_xnwy Sp_065440_hjdq Sp_184011z8808 Sp_162370_wwur Sp_157910_nwto Sp_066460_qnri
Sp_187890_mrdo Sp_145810_ajth Sp_176000_geaq Sp_181221z8418 Sp_089760_idgq Sp_190361z9629 Sp_195651z10271 Sp_066340_jato Sp_022950_jkcz Sp_071221z2478 Sp_203101z11506 Sp_037651z1441 Sp_133280_ntuf Sp_138220_udyu Sp_124520_uxxq Sp_018421z798 Sp_208231z13339 Sp_197551z10556 Sp_149150_iaof Sp_208741z14827 Sp_124381z4707 Sp_208261z13638 Sp_177000_tima Sp_098970_smrq Sp_149390_nywk
Sp_141220_mhgf Sp_145640_sxzo Sp_014260_fahd Sp_186681z9082 Sp_081990_ffgm Sp_192850_ozxa Sp_017920_yrqg Sp_166211z7248 Sp_144860_ytxi Sp_208441z13967 Sp_034161z1267 Sp_208031z12582 Sp_146730_yrgt Sp_129230_kfek Sp_060630_hupu Sp_189731z9485 Sp_185610_uexo Sp_151601z5963 Sp_119101z4524 Sp_077110_fsdj Sp_140200_gwti Sp_010120_qmpp Sp_030090_ryag Sp_076700_dapp Sp_151650_uats
Sp_104921z3801 Sp_208391z13815 Sp_063891z2258 Sp_006820_cemk Sp_208781z15074 Sp_071720_oatc Sp_007930_kurt Sp_171651z7621 Sp_034161z1297 Sp_214121z18289 Sp_083461z2965 Sp_162670_hzuh Sp_118161z4503 Sp_176341z8034 Sp_158150_yjnh Sp_181780_omfh Sp_162510_guxs Sp_029261z1091 Sp_149380_imeq Sp_130290_guxa Sp_038550_cahd Sp_113301z4303 Sp_144230_dqjn Sp_204810_kwsc Sp_102361z3709
Sp_179931z8253 Sp_092480_kjxr Sp_092601z3307 Sp_071430_ssck Sp_035200_cihk Sp_118171z4505 Sp_063460_ixxd Sp_188650_njsy Sp_096591z3455 Sp_049350_sfqe Sp_203931z11649 Sp_165851z7202 Sp_097750_nznd Sp_021190_czop Sp_063740_epnr Sp_018320_imak Sp_034900_myws Sp_209981z16729 Sp_184121z8838 Sp_075451z2652 Sp_209010_wcui Sp_069691z2425 Sp_092311z3274 Sp_011520_xmqu Sp_210211z16855
Sp_151341z5951 Sp_085550_jxdn Sp_099171z3582 Sp_077351z2685 Sp_062840_qhca Sp_029430_dcec Sp_128930_zxes Sp_192860_exyc Sp_203960_yssy Sp_012620_rwcq Sp_162450_ttyt Sp_046350_qrjo Sp_079970_dspm Sp_205960_pohf Sp_030470_mrhc Sp_099080_miwo Sp_173561z7789 Sp_176880_swqf Sp_000630_hngn Sp_114540_rqpa Sp_208801z15120 Sp_208211z13224 Sp_008780_frur Sp_133290_ycau Sp_127010_nmdd
Sp_137300_ruhx Sp_050240_ueda Sp_053080_yuch Sp_169260_jaof Sp_179890_rtwu Sp_177040_pegd Sp_186420_cwdp Sp_101770_pjkw Sp_029910_mzch Sp_030400_drfo Sp_080200_mtzi Sp_164610_dect Sp_146070_psaz Sp_099470_dtyg Sp_199920_tsdo Sp_199581z10852 Sp_126051z4778 Sp_212250_efqh Sp_153420_qham Sp_034161z1277 Sp_016611z748 Sp_047320_zaxd Sp_177810_jajc Sp_079170_tdgh Sp_035570_wcjk
Sp_072730_ycyk Sp_164801z7127 Sp_056240_sdei Sp_207821z12354 Sp_011391z590 Sp_208191z13128 Sp_156160_zhjk Sp_003221z108 Sp_159560_jkqr Sp_068470_qojh Sp_065871z2326 Sp_039680_iomx Sp_201840_mrro Sp_085540_tcdn Sp_089470_eaxm Sp_000590_cihg Sp_180911z8400 Sp_207821z12377 Sp_104871z3799 Sp_074550_dpkg Sp_015240_caiq Sp_196261z10354 Sp_190821z9683 Sp_038540_fxji Sp_131150_agxk
Sp_100080_zqtr Sp_154620_yoto Sp_112891z4280 Sp_082550_rgfa Sp_025500_zzyt Sp_208251z13530 Sp_199030_hfxx Sp_053230_wydq Sp_208351z13756 Sp_191681z9748 Sp_004491z151 Sp_101520_mndq Sp_209311z16135 Sp_142080_occd Sp_070810_ipti Sp_089440_dhie Sp_109490_mdmz Sp_060080_sduo Sp_183131z8588 Sp_204330_xacx Sp_211601z17625 Sp_031630_ytso Sp_208441z13994 Sp_193781z10016 Sp_018830_acyp
Sp_006090_ffky Sp_207811z12267 Sp_173721z7796 Sp_101260_ypsy Sp_199581z10853 Sp_097250_jgor Sp_055220_hywq Sp_079210_ehxz Sp_036750_moji Sp_176330_xtzo Sp_208781z14945 Sp_054710_zahi Sp_213050_qkhf Sp_005351z355 Sp_047370_jmpy Sp_001780_cnuj Sp_164291z6925 Sp_123430_incz Sp_037580_idjo Sp_090340_jwhp Sp_080980_uqkz Sp_208211z13231 Sp_209361z16191 Sp_164781z7011 Sp_155331z6195
Sp_114010_uhnk Sp_170300_mfry Sp_206620_godp Sp_047080_smdd Sp_023270_psqc Sp_168330_neri Sp_007360_rrgt Sp_046630_oxdf Sp_213140_oifa Sp_208001z12483 Sp_132571z5055 Sp_073610_hgpx Sp_170010_wtkj Sp_133320_kghg Sp_066310_ioir Sp_060910_shki Sp_185750_ftti Sp_166190_ogsf Sp_092450_szjp Sp_103800_yxsu Sp_010250_tjwk Sp_175020_iahe Sp_171651z7617 Sp_025140_mazi Sp_160330_ooma
Sp_079441z2756 Sp_180620_shas Sp_111890_zaic Sp_052600_uoni Sp_208251z13531 Sp_102040_usqo Sp_208031z12587 Sp_082311z2905 Sp_061950_ootu Sp_186040_widp Sp_164801z7126 Sp_108580_oasi Sp_208491z14184 Sp_183560_nmjz Sp_036380_yqtj Sp_054461z1979
